Organism: Actinopolyspora lacussalsi subsp. righensis. Proteins placed by automatic annotation (unreviewed entries).

Sub-pathway: alpha-ribazole from 5,6-dimethylbenzimidazole
Step 1 of 2: nicotinate-nucleotide--dimethylbenzimidazole phosphoribosyltransferase (EC 2.4.2.21). Genes: cobT (SAMN04487904_108186, A0A1I7AX66)
  5,6-dimethylbenzimidazole + nicotinate beta-D-ribonucleotide = alpha-ribazole 5'-phosphate + nicotinate + H(+) [RHEA:11196]

Pathway: alpha-ribazole biosynthesis (nucleoside biosynthesis) in Actinopolyspora lacussalsi subsp. righensis.
